A KEGG organism pathway
Organism: Agelaius tricolor (tricolored blackbird) (Eukaryotes > Animals > Birds > Passeriformes)
The steps and any description are KEGG's general ones. This genome's genes are matched to them by orthology.
Only part of this genome's gene assignments is listed here.

[Reaction sequence 1]
Step 1: L-Ornithine <=> L-Glutamate 5-semialdehyde. L-Ornithine + 2-Oxoglutarate <=> L-Glutamate 5-semialdehyde + L-Glutamate (R00667, EC 2.6.1.13). Catalysed by ornithine--oxo-acid transaminase: OAT (139599103).
Step 2: L-Glutamate 5-semialdehyde <=> (S)-1-Pyrroline-5-carboxylate. L-Glutamate 5-semialdehyde <=> (S)-1-Pyrroline-5-carboxylate + H2O (R03314). Non-enzymatic.
Step 3: (S)-1-Pyrroline-5-carboxylate <=> L-Proline. L-Proline + NAD+ <=> (S)-1-Pyrroline-5-carboxylate + NADH + H+ (R01248, EC 1.5.1.2). Catalysed by pyrroline-5-carboxylate reductase: PYCR3 (139587514), PYCR1 (139601978). Alternatively: L-Proline + NADP+ <=> (S)-1-Pyrroline-5-carboxylate + NADPH + H+ (R01251, EC 1.5.1.2). Catalysed by pyrroline-5-carboxylate reductase: PYCR3, PYCR1.
Step 4: L-Proline => (S)-1-Pyrroline-5-carboxylate. L-Proline + Quinone <=> (S)-1-Pyrroline-5-carboxylate + Hydroquinone (R01253, EC 1.5.5.2). Catalysed by proline dehydrogenase: PRODH (139598887).

[Reaction sequence 2]
Step 1: L-Arginine <=> Guanidinoacetate. L-Arginine + Glycine <=> L-Ornithine + Guanidinoacetate (R00565, EC 2.1.4.1). Catalysed by glycine amidinotransferase: GATM (139596841).
Step 2: Guanidinoacetate => Creatine. S-Adenosyl-L-methionine + Guanidinoacetate <=> S-Adenosyl-L-homocysteine + Creatine (R01883, EC 2.1.1.2). Catalysed by guanidinoacetate N-methyltransferase: GAMT (139602155).
Step 3: Creatine => Phosphocreatine. ATP + Creatine <=> ADP + Phosphocreatine (R01881, EC 2.7.3.2). Catalysed by creatine kinase: 139585961, CKB (139589737), CKMT1A (139596636), CKMT2 (139604095); creatine kinase M-type: 139587234.
Step 4: Phosphocreatine => Creatinine. Phosphocreatine <=> Creatinine + Orthophosphate (R07420). Non-enzymatic.

[Reaction sequence 3]
Step 1: L-Glutamate => L-Glutamyl 5-phosphate. ATP + L-Glutamate <=> ADP + L-Glutamyl 5-phosphate (R00239, EC 2.7.2.11). Catalysed by delta-1-pyrroline-5-carboxylate synthetase: ALDH18A1 (139599251).
Step 2: L-Glutamyl 5-phosphate => L-Glutamate 5-semialdehyde. L-Glutamate 5-semialdehyde + Orthophosphate + NADP+ <=> L-Glutamyl 5-phosphate + NADPH + H+ (R03313, EC 1.2.1.41). Catalysed by delta-1-pyrroline-5-carboxylate synthetase: ALDH18A1.
Step 3: L-Glutamate 5-semialdehyde <=> (S)-1-Pyrroline-5-carboxylate. L-Glutamate 5-semialdehyde <=> (S)-1-Pyrroline-5-carboxylate + H2O (R03314). Non-enzymatic.
Step 4: (S)-1-Pyrroline-5-carboxylate <=> L-Proline. Reaction R01251 (PYCR3, PYCR1), as in step 3 of reaction sequence 1.

[Reaction sequence 4]
Step 1: L-Arginine => L-Ornithine. L-Arginine + H2O <=> L-Ornithine + Urea (R00551, EC 3.5.3.1). Catalysed by arginase: ARG2 (139590054).
Step 2: L-Ornithine => Putrescine. L-Ornithine <=> Putrescine + CO2 (R00670, EC 4.1.1.17). Catalysed by ornithine decarboxylase: ODC1 (139596513).

[Reaction sequence 5 (genes listed for only part of it)]
Step 1: Putrescine => N-Acetylputrescine. Reaction R01156.
Step 2: N-Acetylputrescine => N4-Acetylaminobutanal. N-Acetylputrescine + H2O + Oxygen <=> N4-Acetylaminobutanal + Ammonia + Hydrogen peroxide (R04025, EC 1.4.3.4). Catalysed by monoamine oxidase: MAOB (139591565), 139591566.
Step 3: N4-Acetylaminobutanal => 4-Acetamidobutanoate. N4-Acetylaminobutanal + NAD+ + H2O <=> 4-Acetamidobutanoate + NADH + H+ (R05050, EC 1.2.1.3). Catalysed by aldehyde dehydrogenase (NAD+): ALDH16A1 (139586750), ALDH2 (139598589), 139599889, 139599890; aldehyde dehydrogenase family 9 member A1: ALDH9A1 (139594130); aldehyde dehydrogenase family 7 member A1: ALDH7A1 (139588751).
Step 4: 4-Acetamidobutanoate => 4-Aminobutanoate. Reaction R01987.

[Reaction sequence 6 (genes listed for only part of it)]
Step 1: L-Arginine => Agmatine. L-Arginine <=> Agmatine + CO2 (R00566, EC 4.1.1.19). Catalysed by arginine decarboxylase: AZIN2 (139602972).
Step 2: Agmatine => Putrescine. Reaction R01157.
Step 3: New starting compound: S-Adenosyl-L-methionine => S-Adenosylmethioninamine. S-Adenosyl-L-methionine + H+ <=> S-Adenosylmethioninamine + CO2 (R00178, EC 4.1.1.50). Catalysed by S-adenosylmethionine decarboxylase: AMD1 (139595392).
Step 4: S-Adenosylmethioninamine + Putrescine => Spermidine. S-Adenosylmethioninamine + Putrescine <=> 5'-Methylthioadenosine + Spermidine (R01920, EC 2.5.1.16). Catalysed by spermidine synthase: SRM (139600600).

[Further reactions]
- L-Glutamate 5-semialdehyde => L-Glutamate. L-Glutamate 5-semialdehyde + NADP+ + H2O <=> L-Glutamate + NADPH + H+ (R13148, EC 1.2.1.88). Catalysed by 1-pyrroline-5-carboxylate dehydrogenase: ALDH4A1 (139600854).
- L-Arginine => N(omega)-Hydroxyarginine. L-Arginine + Oxygen + NADPH + H+ <=> N(omega)-Hydroxyarginine + NADP+ + H2O (R00558, EC 1.14.13.39). Catalysed by nitric-oxide synthase, brain: NOS1 (139598837); nitric-oxide synthase, inducible: NOS2 (139600192); nitric-oxide synthase, endothelial: NOS3 (139605034).
- N(omega)-Hydroxyarginine => Nitric oxide. NADPH + 2 N(omega)-Hydroxyarginine + 2 Oxygen + H+ <=> NADP+ + 2 Nitric oxide + 2 L-Citrulline + 2 H2O (R00111, EC 1.14.13.39). Catalysed by nitric-oxide synthase, brain: NOS1; nitric-oxide synthase, inducible: NOS2; nitric-oxide synthase, endothelial: NOS3.
- 4-Guanidinobutanoate <=> 4-Aminobutanoate. 4-Guanidinobutanoate + H2O <=> 4-Aminobutanoate + Urea (R01990, EC 3.5.3.7). Catalysed by taurocyamine/4-guanidinobutanoate/3-guanidinopropanoate hydrolase: AGMAT (139600786).
- 4-Aminobutanoate => 4-Guanidinobutanoate. L-Arginine + 4-Aminobutanoate <=> L-Ornithine + 4-Guanidinobutanoate (R01989, EC 2.1.4.1). Catalysed by glycine amidinotransferase: GATM.
- 4-Aminobutanoate <=> Homocarnosine. ATP + L-Histidine + 4-Aminobutanoate <=> ADP + Orthophosphate + Homocarnosine (R01991, EC 6.3.2.11). Catalysed by carnosine synthase: CARNS1 (139590539).
- 4-Aminobutanoate => Homocarnosine. Homocarnosine + H2O <=> 4-Aminobutanoate + L-Histidine (R01992, EC 3.4.13.18, 3.4.13.20). Catalysed by beta-Ala-His dipeptidase: CNDP1 (139600631); cytosolic nonspecific dipeptidase: CNDP2 (139604979).
- Putrescine => 4-Aminobutyraldehyde. Putrescine + Oxygen + H2O <=> 4-Aminobutyraldehyde + Ammonia + Hydrogen peroxide (R01151, EC 1.4.3.22). Catalysed by diamine oxidase: AOC1 (139605043).
- 4-Aminobutyraldehyde => 4-Aminobutanoate. 4-Aminobutyraldehyde + NADP+ + H2O <=> 4-Aminobutanoate + NADPH + H+ (R01986, EC 1.2.1.3). Catalysed by aldehyde dehydrogenase (NAD+): ALDH16A1, ALDH2, 139599889, 139599890; aldehyde dehydrogenase family 9 member A1: ALDH9A1; aldehyde dehydrogenase family 7 member A1: ALDH7A1.
- 4-Aminobutyraldehyde => 4-Aminobutanoate. 4-Aminobutyraldehyde + NAD+ + H2O <=> 4-Aminobutanoate + NADH + H+ (R02549, EC 1.2.1.3). Catalysed by aldehyde dehydrogenase (NAD+): ALDH16A1, ALDH2, 139599889, 139599890; aldehyde dehydrogenase family 9 member A1: ALDH9A1; aldehyde dehydrogenase family 7 member A1: ALDH7A1.
- Putrescine => N-Acetylputrescine. Acetyl-CoA + Putrescine <=> CoA + N-Acetylputrescine (R01154, EC 2.3.1.57). Catalysed by diamine N-acetyltransferase: SAT1 (139591614).
- S-Adenosylmethioninamine + Spermidine => Spermine. S-Adenosylmethioninamine + Spermidine <=> 5'-Methylthioadenosine + Spermine (R02869, EC 2.5.1.22). Catalysed by spermine synthase: SMS (139591617).
- L-Glutamate 5-semialdehyde => L-Glutamate. L-Glutamate 5-semialdehyde + NAD+ + H2O <=> L-Glutamate + NADH + H+ (R00245, EC 1.2.1.88). Catalysed by 1-pyrroline-5-carboxylate dehydrogenase: ALDH4A1.
- (S)-1-Pyrroline-5-carboxylate => L-Glutamate. (S)-1-Pyrroline-5-carboxylate + NAD+ + 2 H2O <=> L-Glutamate + NADH + H+ (R00707, EC 1.2.1.88). Catalysed by 1-pyrroline-5-carboxylate dehydrogenase: ALDH4A1.
- L-Proline => Hydroxyproline. L-Proline + 2-Oxoglutarate + Oxygen <=> Hydroxyproline + Succinate + CO2 (R01252, EC 1.14.11.2). Catalysed by prolyl 4-hydroxylase: P4HA3 (139585278), P4HA1 (139595389), P4HA2 (139597650).
- Hydroxyproline => L-1-Pyrroline-3-hydroxy-5-carboxylate. Hydroxyproline + Quinone <=> L-1-Pyrroline-3-hydroxy-5-carboxylate + Hydroquinone (R03295, EC 1.5.5.3). Catalysed by hydroxyproline dehydrogenase: 139586210.
- L-1-Pyrroline-3-hydroxy-5-carboxylate => Hydroxyproline. Hydroxyproline + NAD+ <=> L-1-Pyrroline-3-hydroxy-5-carboxylate + NADH + H+ (R03291, EC 1.5.1.2). Catalysed by pyrroline-5-carboxylate reductase: PYCR3, PYCR1.
- L-1-Pyrroline-3-hydroxy-5-carboxylate => Hydroxyproline. Hydroxyproline + NADP+ <=> L-1-Pyrroline-3-hydroxy-5-carboxylate + NADPH + H+ (R03293, EC 1.5.1.2). Catalysed by pyrroline-5-carboxylate reductase: PYCR3, PYCR1.
- L-4-Hydroxyglutamate semialdehyde => L-erythro-4-Hydroxyglutamate. L-erythro-4-Hydroxyglutamate + NADH + H+ <=> L-4-Hydroxyglutamate semialdehyde + NAD+ + H2O (R05051, EC 1.2.1.88). Catalysed by 1-pyrroline-5-carboxylate dehydrogenase: ALDH4A1.
- L-erythro-4-Hydroxyglutamate => (4R)-4-Hydroxy-2-oxoglutarate. L-erythro-4-Hydroxyglutamate + 2-Oxoglutarate <=> (4R)-4-Hydroxy-2-oxoglutarate + L-Glutamate (R05052, EC 2.6.1.1). Catalysed by aspartate aminotransferase, cytoplasmic: GOT1 (139599226); aspartate aminotransferase, mitochondrial: GOT2 (139596343).
- (4R)-4-Hydroxy-2-oxoglutarate => Glyoxylate + Pyruvate. (4R)-4-Hydroxy-2-oxoglutarate <=> Pyruvate + Glyoxylate (R00471, EC 4.1.3.16). Catalysed by 4-hydroxy-2-oxoglutarate aldolase: HOGA1 (139599202).
- L-1-Pyrroline-3-hydroxy-5-carboxylate => L-erythro-4-Hydroxyglutamate. L-1-Pyrroline-3-hydroxy-5-carboxylate + NAD+ + 2 H2O <=> L-erythro-4-Hydroxyglutamate + NADH + H+ (R04444, EC 1.2.1.88). Catalysed by 1-pyrroline-5-carboxylate dehydrogenase: ALDH4A1.
- L-1-Pyrroline-3-hydroxy-5-carboxylate => L-erythro-4-Hydroxyglutamate. L-1-Pyrroline-3-hydroxy-5-carboxylate + NADP+ + 2 H2O <=> L-erythro-4-Hydroxyglutamate + NADPH + H+ (R04445, EC 1.2.1.88). Catalysed by 1-pyrroline-5-carboxylate dehydrogenase: ALDH4A1.
- D-Proline => 1-Pyrroline-2-carboxylate. D-Proline + Oxygen <=> 1-Pyrroline-2-carboxylate + Hydrogen peroxide (R02894, EC 1.4.3.3). Catalysed by D-amino-acid oxidase: DAO (139598617).
- Peptide => L-Proline. Peptide + H2O <=> L-Proline + Peptide (R00135, EC 3.4.11.5). Catalysed by cytosol aminopeptidase: LAP3 (139592560).
- trans-3-Hydroxy-L-proline => 1-Pyrroline-2-carboxylate. trans-3-Hydroxy-L-proline <=> 1-Pyrroline-2-carboxylate + H2O (R04374, EC 4.2.1.77). Catalysed by trans-L-3-hydroxyproline dehydratase: L3HYPDH (139589670).

Name of this pathway: Arginine and proline metabolism - Agelaius tricolor (tricolored blackbird)
KEGG pathway atrc00330
Class: Metabolism > Amino acid metabolism

[Modules complete in this genome]
- Polyamine biosynthesis, arginine => ornithine => putrescine (M00134)
- GABA biosynthesis, eukaryotes, putrescine => GABA (M00135)
- Creatine pathway (M00047)
- Proline biosynthesis, glutamate => proline (M00015)
- Proline degradation, proline => glutamate (M00970)
- Proline metabolism (M00972)
